A KEGG organism pathway
Organism: Gemmatimonas groenlandica (Prokaryotes > Bacteria > Gemmatimonadota > Gemmatimonas)
The steps and any description are KEGG's general ones. This genome's genes are matched to them by orthology.
Only part of this genome's gene assignments is listed here.

## Reactions
* Malonyl-CoA + Acyl-carrier protein => Malonyl-[acyl-carrier protein]. Malonyl-CoA + Acyl-carrier protein <=> CoA + Malonyl-[acyl-carrier protein] (R01626, EC 2.3.1.39). Catalysed by [acyl-carrier-protein] S-malonyltransferase: fabD (HKW67_05855).

## Other genes on the map
* HKW67_16745: acyl-ACP desaturase [K03921; EC 1.14.19.2, 1.14.19.11, 1.14.19.26]

This pathway is Mycolic acid biosynthesis - Gemmatimonas groenlandica.
KEGG pathway ggr00074
Class: Metabolism > Lipid metabolism

Mycolic acids are alpha-alkyl, beta-hydroxy long-chain fatty acids, which are essential components of the cell walls of mycobacteria and related bacteria such as Nocardia and Rhodococcus. The structures of mycolic acids are composed of a meromycolic chain and an alpha-branch. Functional groups and carbon chain lengths vary depending on the genus, species and strain levels of bacteria. Corynebacteria also synthesize mycolic acids, called corynomycolic acids, which are shorter and less modified than mycobacterial mycolic acids. In mycobacteria, the biosynthetic pathway starts with de novo synthesis and elongation of fatty acids by FAS I and FAS II, respectively. FAS II products undergo further elongation, desaturation and modification to produce meromycolic acids, while carboxylation of very-long-chain acyl-CoA further elongated by FAS I yields carboxyacyl-CoA (alpha-branch). Mycolic beta-ketoester formed by condensation of the activated meromycolic chain and the carboxylated acyl chain, upon reduction, leads to the mature mycolate, TMM (trehalose monomycolate). Mycolyltransferase (Ag85) then catalyzes the transfer of a mycolate from TMM to the cell wall arabinogalactan and to other TMMs to form mAGP and TDM (trehalose dimycolate), respectively.
